# DNA damage response > nucleotide excision repair (NER) > multi-functional TFIIh complex > CAK kinase module > scaffolding subunit TFB3

Organism: Medicago truncatula
Source: MapMan bin assignment (PLAZA 5.0)

Genes assigned to this bin (1):
- Medtr6g006900

Identifier: 14.6.3.1.1
Parent bin: DNA damage response > nucleotide excision repair (NER) > multi-functional TFIIh complex > CAK kinase module
